Organism: Achromobacter anxifer. Proteins placed by automatic annotation (unreviewed entries).

Sub-pathway: isocitrate from oxaloacetate
Step 1 of 2: citrate synthase (unknown stereospecificity) (EC 2.3.3.16); citrate (Si)-synthase (EC 2.3.3.1). Genes: gltA (LMG26858_01400, A0A6S7DEK6)
  oxaloacetate + acetyl-CoA + H2O = citrate + CoA + H(+) [RHEA:16845]
Step 1 of 2: citrate synthase (unknown stereospecificity) (EC 2.3.3.16); citrate (Si)-synthase (EC 2.3.3.1); 2-methylcitrate synthase (EC 2.3.3.5). Genes: prpC (LMG26858_01391, A0A6S7CNB2)
  oxaloacetate + acetyl-CoA + H2O = citrate + CoA + H(+) [RHEA:16845]
  propanoyl-CoA + oxaloacetate + H2O = (2S,3S)-2-methylcitrate + CoA + H(+) [RHEA:23780]
Step 2 of 2: aconitate hydratase (EC 4.2.1.3). Genes: citB_1 (LMG26858_01326, A0A6S7CEE6), citB_2 (LMG26858_02159, A0A6S7D4B1), citB_3 (LMG26858_03762, A0A6S7E143)
  citrate = D-threo-isocitrate [RHEA:10336]
Step 2 of 2: aconitate hydratase (EC 4.2.1.3); 2-methylisocitrate dehydratase (EC 4.2.1.99). Genes: acnB (LMG26858_04269, A0A6S7EA07), citB_4 (LMG26858_04284, A0A6S7EAM5)
  citrate = D-threo-isocitrate [RHEA:10336]
  (2S,3R)-3-hydroxybutane-1,2,3-tricarboxylate = 2-methyl-cis-aconitate + H2O [RHEA:17941]

Sub-pathway: succinate from succinyl-CoA (ligase route)
Step 1 of 1: succinate--CoA ligase (ADP-forming) (EC 6.2.1.5); succinate--CoA ligase (GDP-forming) (EC 6.2.1.4). Genes: sucD (LMG26858_03518, A0A6S7DJQ3), sucC (LMG26858_03519, A0A6S7DT05)
  succinate + ATP + CoA = succinyl-CoA + ADP + phosphate [RHEA:17661]
  GTP + succinate + CoA = succinyl-CoA + GDP + phosphate [RHEA:22120]

Sub-pathway: fumarate from succinate (eukaryal route)
Step 1 of 1: succinate dehydrogenase (EC 1.3.5.1). Genes: sdhA (LMG26858_01397, A0A6S7CE33)
  a quinone + succinate = fumarate + a quinol [RHEA:40523]

Sub-pathway: (S)-malate from fumarate
Step 1 of 1: fumarate hydratase (EC 4.2.1.2). Genes: fumC (LMG26858_00306, A0A6S7DG75)
  (S)-malate = fumarate + H2O [RHEA:12460]

Not placed at a step:
Other members. Genes: sdhD (LMG26858_01396, A0A6S7CND9), citA (LMG26858_00748, A0A6S7DKY6), LMG26858_02639 (A0A6S7DP80), LMG26858_03940 (A0A6S7E491), LMG26858_03907 (A0A6S7E504)

Pathway: tricarboxylic acid cycle (carbohydrate metabolism) in Achromobacter anxifer.
